Ribosome - Bifidobacterium lemurum
KEGG pathway blem03010
Organism: Bifidobacterium lemurum (Prokaryotes > Bacteria > Actinomycetota > Bifidobacterium)
Genes are placed on KEGG's reference pathway by orthology. The organism may not use every step.
Class: Genetic Information Processing > Translation

Genes:
- rpsA (BL8807_08435): 30S ribosomal protein S1 [K02945]
- rpsB (BL8807_09315): 30S ribosomal protein S2 [K02967]
- rpsC (BL8807_06320): 30S ribosomal protein S3 [K02982]
- rpsD (BL8807_10350): 30S ribosomal protein S4 [K02986]
- rpsE (BL8807_06375): 30S ribosomal protein S5 [K02988]
- rpsF (BL8807_05495): 30S ribosomal protein S6 [K02990]
- rpsG (BL8807_07435): 30S ribosomal protein S7 [K02992]
- rpsH (BL8807_06360): 30S ribosomal protein S8 [K02994]
- rpsI (BL8807_06245): 30S ribosomal protein S9 [K02996]
- rpsJ (BL8807_06285): 30S ribosomal protein S10 [K02946]
- rpsK (BL8807_06415): 30S ribosomal protein S11 [K02948]
- BL8807_07430: 30S ribosomal protein S12 [K02950]
- rpsM (BL8807_06410): 30S ribosomal protein S13 [K02952]
- BL8807_06355: type Z 30S ribosomal protein S14 [K02954]
- rpsO (BL8807_02510): 30S ribosomal protein S15 [K02956]
- rpsP (BL8807_02440): 30S ribosomal protein S16 [K02959]
- rpsQ (BL8807_06335): 30S ribosomal protein S17 [K02961]
- BL8807_05505: 30S ribosomal protein S18 [K02963]
- rpsS (BL8807_06310): 30S ribosomal protein S19 [K02965]
- rpsT (BL8807_10110): 30S ribosomal protein S20 [K02968]
- rplA (BL8807_02610): 50S ribosomal protein L1 [K02863]
- rplB (BL8807_06305): 50S ribosomal protein L2 [K02886]
- rplC (BL8807_06290): 50S ribosomal protein L3 [K02906]
- rplD (BL8807_06295): 50S ribosomal protein L4 [K02926]
- rplE (BL8807_06350): 50S ribosomal protein L5 [K02931]
- rplF (BL8807_06365): 50S ribosomal protein L6 [K02933]
- rplL (BL8807_06085): 50S ribosomal protein L7/L12 [K02935]
- rplI (BL8807_05510): 50S ribosomal protein L9 [K02939]
- rplJ (BL8807_06080): 50S ribosomal protein L10 [K02864]
- rplK (BL8807_02615): 50S ribosomal protein L11 [K02867]
- rplM (BL8807_06240): 50S ribosomal protein L13 [K02871]
- rplN (BL8807_06340): 50S ribosomal protein L14 [K02874]
- rplO (BL8807_06385): 50S ribosomal protein L15 [K02876]
- rplP (BL8807_06325): 50S ribosomal protein L16 [K02878]
- rplQ (BL8807_06425): 50S ribosomal protein L17 [K02879]
- rplR (BL8807_06370): 50S ribosomal protein L18 [K02881]
- rplS (BL8807_02210): 50S ribosomal protein L19 [K02884]
- rplT (BL8807_11835): 50S ribosomal protein L20 [K02887]
- rplT (BL8807_00090): 50S ribosomal protein L20 [K02887]
- rplU (BL8807_02740): 50S ribosomal protein L21 [K02888]
- rplV (BL8807_06315): 50S ribosomal protein L22 [K02890]
- rplW (BL8807_06300): 50S ribosomal protein L23 [K02892]
- rplX (BL8807_06345): 50S ribosomal protein L24 [K02895]
- BL8807_10125: 50S ribosomal protein L25/general stress protein Ctc [K02897]
- rpmA (BL8807_02735): 50S ribosomal protein L27 [K02899]
- BL8807_05920: 50S ribosomal protein L28 [K02902]
- rpmC (BL8807_06330): 50S ribosomal protein L29 [K02904]
- rpmD (BL8807_06380): 50S ribosomal protein L30 [K02907]
- rpmE (BL8807_01230): 50S ribosomal protein L31 [K02909]
- rpmF (BL8807_02295): 50S ribosomal protein L32 [K02911]
- rpmG (BL8807_06170): 50S ribosomal protein L33 [K02913]
- rpmH (BL8807_04040): 50S ribosomal protein L34 [K02914]
- rpmI (BL8807_11840): 50S ribosomal protein L35 [K02916]
- rpmI (BL8807_00095): 50S ribosomal protein L35 [K02916]
- rpmJ (BL8807_06405): 50S ribosomal protein L36 [K02919]
